Protein modification > phosphorylation > TKL protein kinase superfamily > LRR-X protein kinase families > protein kinase (LRR-Xb)
Phyllostachys edulis, MapMan bin assignment (PLAZA 5.0)

Identifier: 18.4.1.10.2
Parent bin: Protein modification > phosphorylation > TKL protein kinase superfamily > LRR-X protein kinase families

Genes assigned to this bin (28):
PH02Gene00348, PH02Gene02706, PH02Gene05038, PH02Gene05740, PH02Gene08978, PH02Gene10306, PH02Gene12906, PH02Gene12910, PH02Gene21453, PH02Gene21627, PH02Gene21628, PH02Gene26060, PH02Gene26086, PH02Gene31880, PH02Gene31882, PH02Gene32863, PH02Gene42834, PH02Gene43145, PH02Gene43964, PH02Gene43969, PH02Gene43971, PH02Gene45041, PH02Gene45917, PH02Gene46320, PH02Gene46628,
PH02Gene46823, PH02Gene49452, PH02Gene49625
